Streptococcus sp. FDAARGOS_521

Carbohydrate-active enzymes of this genome, by CAZy family (locus or protein name [GenBank protein]).
Taxonomy ID: 2420309
Lineage: cellular organisms; Bacteria; Bacillati; Bacillota; Bacilli; Lactobacillales; Streptococcaceae; Streptococcus; unclassified Streptococcus
Glycoside Hydrolases (GH) in 22 proteins; GlycosylTransferases (GT) in 39 proteins; Polysaccharide Lyases (PL) in 2 proteins; Carbohydrate Esterases (CE) in 3 proteins; Carbohydrate-Binding Modules (CBM) in 8 proteins

GH1
  EGX72_07900 [AYY68902.1]
  EGX72_06345 [AYY68614.1]
GH2
  EGX72_08380 [AYY68991.1]
GH3
  EGX72_08340 [AYY68985.1]
GH13
  EGX72_11115 (TreC) [AYY69465.1]
  EGX72_02435 [AYY67897.1]
  EGX72_08325 [AYY68982.1]
GH23
  EGX72_06500 [AYY68642.1]
  EGX72_07245 [AYY68777.1]
GH25
  EGX72_00155 [AYY67522.1]
  EGX72_08090 [AYY68938.1]
GH32
  EGX72_03650 [AYY68126.1]
GH33
  EGX72_02395 [AYY67889.1]
GH73
  EGX72_02500 [AYY67909.1]
  EGX72_00130 [AYY67517.1]
GH77
  EGX72_04915 (MalQ) [AYY68357.1]
GH88
  EGX72_02560 [AYY67920.1]
GHnc
  EGX72_01300 [AYY67683.1]
  EGX72_02880 [AYY67980.1]
GT1
  EGX72_05995 (fragment) [AYY68550.1]
  EGX72_08525 [AYY69016.1]
  EGX72_06000 (fragment) [AYY68551.1]
GT2
  EGX72_06025 [AYY68556.1]
  EGX72_04715 [AYY68322.1]
  EGX72_05040 (fragment) [AYY69566.1]
  EGX72_05035 [AYY68378.1]
  EGX72_05000 [AYY68372.1]
  EGX72_06020 [AYY68555.1]
  EGX72_09835 [AYY69252.1]
  EGX72_04360 [AYY68258.1]
  EGX72_04835 [AYY68343.1]
  EGX72_05005 [AYY68373.1]
  EGX72_06015 [AYY68554.1]
  EGX72_05055 [AYY68381.1]
GT4
  EGX72_04870 (GtfA) [AYY68349.1]
  EGX72_08320 [AYY68981.1]
  EGX72_04995 [AYY68371.1]
  EGX72_08315 [AYY68980.1]
  EGX72_05060 [AYY68382.1]
GT5
  EGX72_07575 (GlgA) [AYY68839.1]
GT8
  EGX72_04810 [AYY68340.1]
  EGX72_01745 [AYY67769.1]
  EGX72_04875 (GtfB) [AYY68350.1]
  EGX72_01740 [AYY67768.1]
  EGX72_07795 [AYY68881.1]
  EGX72_04815 [AYY68341.1]
GT28
  EGX72_09520 [AYY69195.1]
GT32
  EGX72_06010 [AYY68553.1]
GT35
  EGX72_04920 (GlgP) [AYY68358.1]
GT51
  EGX72_10510 [AYY69367.1]
  EGX72_11290 [AYY69499.1]
  EGX72_01715 [AYY67763.1]
GT100
  EGX72_06030 [AYY68557.1]
GT101
  EGX72_04840 [AYY68344.1]
GT113
  EGX72_04805 [AYY68339.1]
GT119
  EGX72_08060 [AYY68933.1]
  EGX72_08775 [AYY69059.1]
GT125
  EGX72_06005 [AYY68552.1]
PL12
  EGX72_02580 [AYY67924.1]
CE4
  EGX72_07735 [AYY68870.1]
CE7
  EGX72_00770 [AYY67616.1]
CE9
  EGX72_10670 (NagA) [AYY69399.1]
CBM41+CBM41+CBM48+GH13
  EGX72_05755 [AYY68504.1]
CBM41+CBM48+GH13
  EGX72_07595 (PulA) [AYY68842.1]
CBM48+GH13
  EGX72_07590 [AYY68841.1]
CBM50
  EGX72_00815 [AYY67625.1]
  EGX72_01295 [AYY67682.1]
CBM70+PL8
  EGX72_05860 [AYY68524.1]